# BnaC03g48820D targets

Organism: Brassica napus
Source: PlantRegMap
Method: promoter motif matches that lie in conserved elements or pass the FunTFBS conservation filter

Targets with a functional binding site (FunTFBS) (35):
BnaC01g42860D BnaC04g33080D BnaC07g46930D BnaC04g37770D BnaAnng34490D BnaC07g20200D BnaA02g21890D BnaUnng01890D BnaA10g03750D BnaC01g29070D BnaA10g26050D BnaC09g54630D BnaC03g03730D BnaC09g51160D BnaC03g10960D BnaC09g54650D BnaC08g33890D BnaC09g51150D BNAC01G05050D BnaC07g32370D BnaA02g00880D BnaC09g53320D BnaC07g39340D BnaC04g00900D BNAC06G00080D
BnaC03g10970D BnaC07g32360D BnaA07g25450D BnaC07g39350D BnaA03g08660D BnaC03g15240D BnaA07g25460D BnaA06g40510D BnaCnng12700D BnaA02g34280D
